Glycogen degradation in Rahnella woolbedingensis

Class: Glycan degradation. Proteins placed by automatic annotation (unreviewed entries).

Other members. Genes: glgX (D6C13_11555, A0A419N9E6)
